A KEGG organism pathway
Organism: Rhizobium acidisoli (Prokaryotes > Bacteria > Alphaproteobacteria > Rhizobium)
Derived from the reference map by orthology, which does not show that the pathway is active here.

Reaction sequence 1:
(1) Acetyl-[acyl-carrier protein] + Malonyl-[acyl-carrier protein] => Acetoacetyl-[acp]. Acetyl-[acyl-carrier protein] + Malonyl-[acyl-carrier protein] <=> Acetoacetyl-[acp] + CO2 + Acyl-carrier protein (R04355, EC 2.3.1.179, 2.3.1.41). Catalysed by 3-oxoacyl-[acyl-carrier-protein] synthase I: CO657_20915; 3-oxoacyl-[acyl-carrier-protein] synthase II: fabF (CO657_05615), fabF (CO657_08790), CO657_10800, CO657_10805.
(2) Acetoacetyl-[acp] <=> (3R)-3-Hydroxybutanoyl-[acyl-carrier protein]. (3R)-3-Hydroxybutanoyl-[acyl-carrier protein] + NADP+ <=> Acetoacetyl-[acp] + NADPH + H+ (R04533, EC 1.1.1.100). Catalysed by 3-oxoacyl-[acyl-carrier protein] reductase: CO657_03845, CO657_05030, fabG (CO657_05605), CO657_15895, CO657_18695, CO657_27705, CO657_30055, CO657_32835.
(3) (3R)-3-Hydroxybutanoyl-[acyl-carrier protein] <=> But-2-enoyl-[acyl-carrier protein]. (3R)-3-Hydroxybutanoyl-[acyl-carrier protein] <=> But-2-enoyl-[acyl-carrier protein] + H2O (R04428, EC 4.2.1.59). Catalysed by 3-hydroxyacyl-[acyl-carrier protein] dehydratase / trans-2-decenoyl-[acyl-carrier protein] isomerase: fabA (CO657_20910); 3-hydroxyacyl-[acyl-carrier-protein] dehydratase: fabZ (CO657_08115), CO657_10810, CO657_21625.
(4) But-2-enoyl-[acyl-carrier protein] <=> Butyryl-[acp]. Butyryl-[acp] + NAD+ <=> But-2-enoyl-[acyl-carrier protein] + NADH + H+ (R04429, EC 1.3.1.9). Catalysed by enoyl-[acyl-carrier protein] reductase I: fabI (CO657_03125), fabI (CO657_20920). Alternatively: Butyryl-[acp] + NADP+ <=> But-2-enoyl-[acyl-carrier protein] + NADPH + H+ (R04430, EC 1.3.1.10). Catalysed by enoyl-[acyl-carrier protein] reductase I: fabI.
(5) Butyryl-[acp] + Malonyl-[acyl-carrier protein] => 3-Oxohexanoyl-[acp]. Butyryl-[acp] + Malonyl-[acyl-carrier protein] <=> 3-Oxohexanoyl-[acp] + CO2 + Acyl-carrier protein (R04952, EC 2.3.1.179, 2.3.1.41). Catalysed by 3-oxoacyl-[acyl-carrier-protein] synthase I: CO657_20915; 3-oxoacyl-[acyl-carrier-protein] synthase II: fabF, CO657_10800, CO657_10805.
(6) 3-Oxohexanoyl-[acp] <=> (3R)-3-Hydroxyhexanoyl-[acyl-carrier protein]. (3R)-3-Hydroxyhexanoyl-[acyl-carrier protein] + NADP+ <=> 3-Oxohexanoyl-[acp] + NADPH + H+ (R04953, EC 1.1.1.100). Catalysed by 3-oxoacyl-[acyl-carrier protein] reductase: CO657_03845, CO657_05030, fabG, CO657_15895, CO657_18695, CO657_27705, CO657_30055, CO657_32835.
(7) (3R)-3-Hydroxyhexanoyl-[acyl-carrier protein] <=> trans-Hex-2-enoyl-[acp]. (3R)-3-Hydroxyhexanoyl-[acyl-carrier protein] <=> trans-Hex-2-enoyl-[acp] + H2O (R04954, EC 4.2.1.59). Catalysed by 3-hydroxyacyl-[acyl-carrier protein] dehydratase / trans-2-decenoyl-[acyl-carrier protein] isomerase: fabA; 3-hydroxyacyl-[acyl-carrier-protein] dehydratase: fabZ, CO657_10810, CO657_21625.
(8) trans-Hex-2-enoyl-[acp] <=> Hexanoyl-[acp]. Hexanoyl-[acp] + NAD+ <=> trans-Hex-2-enoyl-[acp] + NADH + H+ (R04955, EC 1.3.1.9). Catalysed by enoyl-[acyl-carrier protein] reductase I: fabI. Alternatively: Hexanoyl-[acp] + NADP+ <=> trans-Hex-2-enoyl-[acp] + NADPH + H+ (R04956, EC 1.3.1.10). Catalysed by enoyl-[acyl-carrier protein] reductase I: fabI.
(9) Hexanoyl-[acp] + Malonyl-[acyl-carrier protein] => 3-Oxooctanoyl-[acp]. Hexanoyl-[acp] + Malonyl-[acyl-carrier protein] <=> 3-Oxooctanoyl-[acp] + CO2 + Acyl-carrier protein (R04957, EC 2.3.1.179, 2.3.1.41). Catalysed by 3-oxoacyl-[acyl-carrier-protein] synthase I: CO657_20915; 3-oxoacyl-[acyl-carrier-protein] synthase II: fabF, CO657_10800, CO657_10805.
(10) 3-Oxooctanoyl-[acp] <=> (3R)-3-Hydroxyoctanoyl-[acyl-carrier protein]. (3R)-3-Hydroxyoctanoyl-[acyl-carrier protein] + NADP+ <=> 3-Oxooctanoyl-[acp] + NADPH + H+ (R04536, EC 1.1.1.100). Catalysed by 3-oxoacyl-[acyl-carrier protein] reductase: CO657_03845, CO657_05030, fabG, CO657_15895, CO657_18695, CO657_27705, CO657_30055, CO657_32835.
(11) (3R)-3-Hydroxyoctanoyl-[acyl-carrier protein] <=> trans-Oct-2-enoyl-[acp]. (3R)-3-Hydroxyoctanoyl-[acyl-carrier protein] <=> trans-Oct-2-enoyl-[acp] + H2O (R04537, EC 4.2.1.59). Catalysed by 3-hydroxyacyl-[acyl-carrier protein] dehydratase / trans-2-decenoyl-[acyl-carrier protein] isomerase: fabA; 3-hydroxyacyl-[acyl-carrier-protein] dehydratase: fabZ, CO657_10810, CO657_21625.
(12) trans-Oct-2-enoyl-[acp] <=> Octanoyl-[acp]. Octanoyl-[acp] + NAD+ <=> trans-Oct-2-enoyl-[acp] + NADH + H+ (R04958, EC 1.3.1.9). Catalysed by enoyl-[acyl-carrier protein] reductase I: fabI. Alternatively: Octanoyl-[acp] + NADP+ <=> trans-Oct-2-enoyl-[acp] + NADPH + H+ (R04959, EC 1.3.1.10). Catalysed by enoyl-[acyl-carrier protein] reductase I: fabI.
(13) Octanoyl-[acp] + Malonyl-[acyl-carrier protein] => 3-Oxodecanoyl-[acp]. Octanoyl-[acp] + Malonyl-[acyl-carrier protein] <=> 3-Oxodecanoyl-[acp] + CO2 + Acyl-carrier protein (R04960, EC 2.3.1.179, 2.3.1.41). Catalysed by 3-oxoacyl-[acyl-carrier-protein] synthase I: CO657_20915; 3-oxoacyl-[acyl-carrier-protein] synthase II: fabF, CO657_10800, CO657_10805.
(14) 3-Oxodecanoyl-[acp] <=> (3R)-3-Hydroxydecanoyl-[acyl-carrier protein]. (3R)-3-Hydroxydecanoyl-[acyl-carrier protein] + NADP+ <=> 3-Oxodecanoyl-[acp] + NADPH (R04534, EC 1.1.1.100). Catalysed by 3-oxoacyl-[acyl-carrier protein] reductase: CO657_03845, CO657_05030, fabG, CO657_15895, CO657_18695, CO657_27705, CO657_30055, CO657_32835.
(15) (3R)-3-Hydroxydecanoyl-[acyl-carrier protein] <=> trans-Dec-2-enoyl-[acp]. (3R)-3-Hydroxydecanoyl-[acyl-carrier protein] <=> trans-Dec-2-enoyl-[acp] + H2O (R04535, EC 4.2.1.59). Catalysed by 3-hydroxyacyl-[acyl-carrier protein] dehydratase / trans-2-decenoyl-[acyl-carrier protein] isomerase: fabA; 3-hydroxyacyl-[acyl-carrier-protein] dehydratase: fabZ, CO657_10810, CO657_21625.
(16) trans-Dec-2-enoyl-[acp] <=> Decanoyl-[acp]. Decanoyl-[acp] + NAD+ <=> trans-Dec-2-enoyl-[acp] + NADH + H+ (R04961, EC 1.3.1.9). Catalysed by enoyl-[acyl-carrier protein] reductase I: fabI. Alternatively: Decanoyl-[acp] + NADP+ <=> trans-Dec-2-enoyl-[acp] + NADPH + H+ (R04962, EC 1.3.1.10). Catalysed by enoyl-[acyl-carrier protein] reductase I: fabI.
(17) Decanoyl-[acp] + Malonyl-[acyl-carrier protein] => 3-Oxododecanoyl-[acp]. Decanoyl-[acp] + Malonyl-[acyl-carrier protein] <=> 3-Oxododecanoyl-[acp] + CO2 + Acyl-carrier protein (R04963, EC 2.3.1.179, 2.3.1.41). Catalysed by 3-oxoacyl-[acyl-carrier-protein] synthase I: CO657_20915; 3-oxoacyl-[acyl-carrier-protein] synthase II: fabF, CO657_10800, CO657_10805.
(18) 3-Oxododecanoyl-[acp] <=> (3R)-3-Hydroxydodecanoyl-[acyl-carrier protein]. (3R)-3-Hydroxydodecanoyl-[acyl-carrier protein] + NADP+ <=> 3-Oxododecanoyl-[acp] + NADPH + H+ (R04964, EC 1.1.1.100). Catalysed by 3-oxoacyl-[acyl-carrier protein] reductase: CO657_03845, CO657_05030, fabG, CO657_15895, CO657_18695, CO657_27705, CO657_30055, CO657_32835.
(19) (3R)-3-Hydroxydodecanoyl-[acyl-carrier protein] <=> trans-Dodec-2-enoyl-[acp]. (3R)-3-Hydroxydodecanoyl-[acyl-carrier protein] <=> trans-Dodec-2-enoyl-[acp] + H2O (R04965, EC 4.2.1.59). Catalysed by 3-hydroxyacyl-[acyl-carrier protein] dehydratase / trans-2-decenoyl-[acyl-carrier protein] isomerase: fabA; 3-hydroxyacyl-[acyl-carrier-protein] dehydratase: fabZ, CO657_10810, CO657_21625.
(20) trans-Dodec-2-enoyl-[acp] <=> Dodecanoyl-[acyl-carrier protein]. Dodecanoyl-[acyl-carrier protein] + NAD+ <=> trans-Dodec-2-enoyl-[acp] + NADH + H+ (R04724, EC 1.3.1.9). Catalysed by enoyl-[acyl-carrier protein] reductase I: fabI. Alternatively: Dodecanoyl-[acyl-carrier protein] + NADP+ <=> trans-Dodec-2-enoyl-[acp] + NADPH + H+ (R04725, EC 1.3.1.10). Catalysed by enoyl-[acyl-carrier protein] reductase I: fabI.
(21) Dodecanoyl-[acyl-carrier protein] + Malonyl-[acyl-carrier protein] => 3-Oxotetradecanoyl-[acp]. Dodecanoyl-[acyl-carrier protein] + Malonyl-[acyl-carrier protein] <=> 3-Oxotetradecanoyl-[acp] + CO2 + Acyl-carrier protein (R04726, EC 2.3.1.179, 2.3.1.41). Catalysed by 3-oxoacyl-[acyl-carrier-protein] synthase I: CO657_20915; 3-oxoacyl-[acyl-carrier-protein] synthase II: fabF, CO657_10800, CO657_10805.
(22) 3-Oxotetradecanoyl-[acp] <=> (3R)-3-Hydroxytetradecanoyl-[acyl-carrier protein]. (3R)-3-Hydroxytetradecanoyl-[acyl-carrier protein] + NADP+ <=> 3-Oxotetradecanoyl-[acp] + NADPH + H+ (R04566, EC 1.1.1.100). Catalysed by 3-oxoacyl-[acyl-carrier protein] reductase: CO657_03845, CO657_05030, fabG, CO657_15895, CO657_18695, CO657_27705, CO657_30055, CO657_32835.
(23) (3R)-3-Hydroxytetradecanoyl-[acyl-carrier protein] <=> trans-Tetradec-2-enoyl-[acp]. (3R)-3-Hydroxytetradecanoyl-[acyl-carrier protein] <=> trans-Tetradec-2-enoyl-[acp] + H2O (R04568, EC 4.2.1.59). Catalysed by 3-hydroxyacyl-[acyl-carrier protein] dehydratase / trans-2-decenoyl-[acyl-carrier protein] isomerase: fabA; 3-hydroxyacyl-[acyl-carrier-protein] dehydratase: fabZ, CO657_10810, CO657_21625.
(24) trans-Tetradec-2-enoyl-[acp] <=> Tetradecanoyl-[acp]. Tetradecanoyl-[acp] + NAD+ <=> trans-Tetradec-2-enoyl-[acp] + NADH + H+ (R04966, EC 1.3.1.9). Catalysed by enoyl-[acyl-carrier protein] reductase I: fabI. Alternatively: Tetradecanoyl-[acp] + NADP+ <=> trans-Tetradec-2-enoyl-[acp] + NADPH + H+ (R04967, EC 1.3.1.10). Catalysed by enoyl-[acyl-carrier protein] reductase I: fabI.
(25) Tetradecanoyl-[acp] + Malonyl-[acyl-carrier protein] => 3-Oxohexadecanoyl-[acp]. Tetradecanoyl-[acp] + Malonyl-[acyl-carrier protein] <=> 3-Oxohexadecanoyl-[acp] + CO2 + Acyl-carrier protein (R04968, EC 2.3.1.179, 2.3.1.41). Catalysed by 3-oxoacyl-[acyl-carrier-protein] synthase I: CO657_20915; 3-oxoacyl-[acyl-carrier-protein] synthase II: fabF, CO657_10800, CO657_10805.
(26) 3-Oxohexadecanoyl-[acp] <=> (3R)-3-Hydroxypalmitoyl-[acyl-carrier protein]. (3R)-3-Hydroxypalmitoyl-[acyl-carrier protein] + NADP+ <=> 3-Oxohexadecanoyl-[acp] + NADPH + H+ (R04543, EC 1.1.1.100). Catalysed by 3-oxoacyl-[acyl-carrier protein] reductase: CO657_03845, CO657_05030, fabG, CO657_15895, CO657_18695, CO657_27705, CO657_30055, CO657_32835.
(27) (3R)-3-Hydroxypalmitoyl-[acyl-carrier protein] <=> trans-Hexadec-2-enoyl-[acp]. (3R)-3-Hydroxypalmitoyl-[acyl-carrier protein] <=> trans-Hexadec-2-enoyl-[acp] + H2O (R04544, EC 4.2.1.59). Catalysed by 3-hydroxyacyl-[acyl-carrier protein] dehydratase / trans-2-decenoyl-[acyl-carrier protein] isomerase: fabA; 3-hydroxyacyl-[acyl-carrier-protein] dehydratase: fabZ, CO657_10810, CO657_21625.
(28) trans-Hexadec-2-enoyl-[acp] <=> Hexadecanoyl-[acp]. Hexadecanoyl-[acp] + NAD+ <=> trans-Hexadec-2-enoyl-[acp] + NADH + H+ (R04969, EC 1.3.1.9). Catalysed by enoyl-[acyl-carrier protein] reductase I: fabI. Alternatively: Hexadecanoyl-[acp] + NADP+ <=> trans-Hexadec-2-enoyl-[acp] + NADPH + H+ (R04970, EC 1.3.1.10). Catalysed by enoyl-[acyl-carrier protein] reductase I: fabI.

Reaction sequence 2 (genes listed for only part of it):
(1) Acetyl-CoA <=> Malonyl-CoA. ATP + Acetyl-CoA + HCO3- <=> ADP + Orthophosphate + Malonyl-CoA (R00742, EC 6.4.1.2). Catalysed by acetyl-CoA carboxylase, biotin carboxylase subunit: accC (CO657_34595), accC (CO657_07805); acetyl-CoA carboxylase carboxyl transferase subunit alpha: CO657_18510; acetyl-CoA carboxylase carboxyl transferase subunit beta: CO657_20340; acetyl-CoA carboxylase biotin carboxyl carrier protein: CO657_34600, CO657_07810.
(2) Malonyl-CoA => Malonyl-[acyl-carrier protein]. Malonyl-CoA + Acyl-carrier protein <=> CoA + Malonyl-[acyl-carrier protein] (R01626, EC 2.3.1.39). Catalysed by [acyl-carrier-protein] S-malonyltransferase: fabD (CO657_05600).
(3) From the substrate of step 1: Acetyl-CoA => Acetyl-[acyl-carrier protein]. Reaction R01624. No gene is listed for this step.
(4) Acetyl-[acyl-carrier protein] + Malonyl-[acyl-carrier protein] => Acetoacetyl-[acp]. Reaction R04355 (CO657_20915, fabF, CO657_10800, CO657_10805), as in step 1 of reaction sequence 1.
  Alternative to steps 3-4: Acetyl-CoA + Malonyl-[acyl-carrier protein] => Acetoacetyl-[acp]. Acetyl-CoA + Malonyl-[acyl-carrier protein] <=> Acetoacetyl-[acp] + CoA + CO2 (R10707, EC 2.3.1.180). Catalysed by 3-oxoacyl-[acyl-carrier-protein] synthase III: CO657_06015.

Further reactions:
  Hexadecanoic acid => Palmitoyl-CoA. ATP + Hexadecanoic acid + CoA <=> AMP + Palmitoyl-CoA + Diphosphate (R01280, EC 6.2.1.3). Catalysed by long-chain-fatty-acid---CoA ligase: CO657_00705.
  Acyl-[acyl-carrier protein] + Malonyl-[acyl-carrier protein] => 3-Oxoacyl-[acyl-carrier protein]. Acyl-[acyl-carrier protein] + Malonyl-[acyl-carrier protein] <=> 3-Oxoacyl-[acyl-carrier protein] + CO2 + Acyl-carrier protein (R02768, EC 2.3.1.179, 2.3.1.41). Catalysed by 3-oxoacyl-[acyl-carrier-protein] synthase I: CO657_20915; 3-oxoacyl-[acyl-carrier-protein] synthase II: fabF, CO657_10800, CO657_10805.
  3-Oxoacyl-[acyl-carrier protein] <=> (3R)-3-Hydroxyacyl-[acyl-carrier protein]. (3R)-3-Hydroxyacyl-[acyl-carrier protein] + NADP+ <=> 3-Oxoacyl-[acyl-carrier protein] + NADPH + H+ (R02767, EC 1.1.1.100). Catalysed by 3-oxoacyl-[acyl-carrier protein] reductase: CO657_03845, CO657_05030, fabG, CO657_15895, CO657_18695, CO657_27705, CO657_30055, CO657_32835.
  (3R)-3-Hydroxyacyl-[acyl-carrier protein] <=> trans-2,3-Dehydroacyl-[acyl-carrier protein]. (3R)-3-Hydroxyacyl-[acyl-carrier protein] <=> trans-2,3-Dehydroacyl-[acyl-carrier protein] + H2O (R10208, EC 4.2.1.59). Catalysed by 3-hydroxyacyl-[acyl-carrier protein] dehydratase / trans-2-decenoyl-[acyl-carrier protein] isomerase: fabA; 3-hydroxyacyl-[acyl-carrier-protein] dehydratase: fabZ, CO657_10810, CO657_21625.
  trans-2,3-Dehydroacyl-[acyl-carrier protein] <=> Acyl-[acyl-carrier protein]. Acyl-[acyl-carrier protein] + NAD+ <=> trans-2,3-Dehydroacyl-[acyl-carrier protein] + NADH + H+ (R01403, EC 1.3.1.9). Catalysed by enoyl-[acyl-carrier protein] reductase I: fabI.
  trans-2,3-Dehydroacyl-[acyl-carrier protein] <=> Acyl-[acyl-carrier protein]. Acyl-[acyl-carrier protein] + NADP+ <=> trans-2,3-Dehydroacyl-[acyl-carrier protein] + NADPH + H+ (R01404, EC 1.3.1.10). Catalysed by enoyl-[acyl-carrier protein] reductase I: fabI.
  Hexadecanoyl-[acp] + Malonyl-[acyl-carrier protein] => 3-Oxostearoyl-[acp]. Hexadecanoyl-[acp] + Malonyl-[acyl-carrier protein] <=> 3-Oxostearoyl-[acp] + Acyl-carrier protein + CO2 (R07762, EC 2.3.1.179, 2.3.1.41). Catalysed by 3-oxoacyl-[acyl-carrier-protein] synthase I: CO657_20915; 3-oxoacyl-[acyl-carrier-protein] synthase II: fabF, CO657_10800, CO657_10805.
  3-Oxostearoyl-[acp] <=> (3R)-3-Hydroxyoctadecanoyl-[acyl-carrier protein]. 3-Oxostearoyl-[acp] + NADPH + H+ <=> (3R)-3-Hydroxyoctadecanoyl-[acyl-carrier protein] + NADP+ (R07763, EC 1.1.1.100). Catalysed by 3-oxoacyl-[acyl-carrier protein] reductase: CO657_03845, CO657_05030, fabG, CO657_15895, CO657_18695, CO657_27705, CO657_30055, CO657_32835.
  (3R)-3-Hydroxyoctadecanoyl-[acyl-carrier protein] <=> (2E)-Octadecenoyl-[acp]. (3R)-3-Hydroxyoctadecanoyl-[acyl-carrier protein] <=> (2E)-Octadecenoyl-[acp] + H2O (R07764, EC 2.3.1.-, 4.2.1.-). Catalysed by 3-hydroxyacyl-[acyl-carrier-protein] dehydratase: fabZ, CO657_10810, CO657_21625.
  (2E)-Octadecenoyl-[acp] <=> Octadecanoyl-[acyl-carrier protein]. (2E)-Octadecenoyl-[acp] + NADH + H+ <=> Octadecanoyl-[acyl-carrier protein] + NAD+ (R07765, EC 1.3.1.9). Catalysed by enoyl-[acyl-carrier protein] reductase I: fabI.
  trans-Dec-2-enoyl-[acp] <=> cis-Dec-3-enoyl-[acp] (R07639, EC 5.3.3.14). Catalysed by 3-hydroxyacyl-[acyl-carrier protein] dehydratase / trans-2-decenoyl-[acyl-carrier protein] isomerase: fabA.
  Long-chain fatty acid => Long-chain acyl-CoA. ATP + Long-chain fatty acid + CoA <=> AMP + Diphosphate + Long-chain acyl-CoA (R00390, EC 6.2.1.3). Catalysed by long-chain-fatty-acid---CoA ligase: CO657_00705.

Other genes on the map:
  CO657_05610: acyl carrier protein [K02078]

This pathway is Fatty acid biosynthesis - Rhizobium acidisoli.
KEGG pathway rad00061
Class: Metabolism > Lipid metabolism

Modules complete in this genome:
  beta-Oxidation, acyl-CoA synthesis (M00086)
  Fatty acid biosynthesis, initiation (M00082)
  Fatty acid biosynthesis, elongation (M00083)
